Organism: Marchantia polymorpha
Source: MapMan bin assignment (MapMan store resource 538)

Genes assigned to this bin (2):
- mapoly0006s0050
- mapoly0173s0013

MapMan bin: Photosynthesis > photophosphorylation > ATP synthase complex > peripheral CF1 subcomplex > subunit delta
Identifier: 1.1.9.2.4
Parent bin: Photosynthesis > photophosphorylation > ATP synthase complex > peripheral CF1 subcomplex
